L-alanine degradation via dehydrogenase pathway in Staphylococcus rostri

Class: Amino-acid degradation. Proteins placed by automatic annotation (unreviewed entries).

Sub-pathway: NH(3) and pyruvate from L-alanine
Step 1 of 1: alanine dehydrogenase (EC 1.4.1.1). Genes: ald (CD122_01990, A0A2K3YV31)
  L-alanine + NAD(+) + H2O = pyruvate + NH4(+) + NADH + H(+) [RHEA:18405]
